Valine, leucine and isoleucine degradation - Rosa chinensis (China rose)
KEGG pathway rcn00280
Organism: Rosa chinensis (China rose) (Eukaryotes > Plants > Eudicots > Rose family)
The steps and any description are KEGG's general ones. This genome's genes are matched to them by orthology.
Class: Metabolism > Amino acid metabolism

[Leucine degradation, leucine => acetoacetate + acetyl-CoA (module M00036, complete in this genome)]
1) L-Leucine <=> 4-Methyl-2-oxopentanoate. L-Leucine + 2-Oxoglutarate <=> 4-Methyl-2-oxopentanoate + L-Glutamate (R01090, EC 2.6.1.42). Catalysed by branched-chain amino acid aminotransferase: 112169927, 112172335, 112172336, 112173348, 112188804, 112192313.
2) 4-Methyl-2-oxopentanoate + Enzyme N6-(lipoyl)lysine => [Dihydrolipoyllysine-residue (2-methylpropanoyl)transferase] S-(3-methylbutanoyl)dihydrolipoyllysine. 4-Methyl-2-oxopentanoate + Thiamin diphosphate <=> 3-Methyl-1-hydroxybutyl-ThPP + CO2 (R07601, EC 1.2.4.4). Catalysed by 2-oxoisovalerate dehydrogenase E1 component subunit alpha: 112189691, 112189692; 2-oxoisovalerate dehydrogenase E1 component subunit beta: 112203450. Then: 3-Methyl-1-hydroxybutyl-ThPP + Enzyme N6-(lipoyl)lysine <=> [Dihydrolipoyllysine-residue (2-methylpropanoyl)transferase] S-(3-methylbutanoyl)dihydrolipoyllysine + Thiamin diphosphate (R07602, EC 1.2.4.4). Catalysed by 2-oxoisovalerate dehydrogenase E1 component subunit alpha: 112189691, 112189692; 2-oxoisovalerate dehydrogenase E1 component subunit beta: 112203450.
3) [Dihydrolipoyllysine-residue (2-methylpropanoyl)transferase] S-(3-methylbutanoyl)dihydrolipoyllysine => 3-Methylbutanoyl-CoA + Enzyme N6-(dihydrolipoyl)lysine. 3-Methylbutanoyl-CoA + Enzyme N6-(dihydrolipoyl)lysine <=> CoA + [Dihydrolipoyllysine-residue (2-methylpropanoyl)transferase] S-(3-methylbutanoyl)dihydrolipoyllysine (R04097, EC 2.3.1.168). Catalysed by 2-oxoisovalerate dehydrogenase E2 component (dihydrolipoyl transacylase): 112198463.
4) Enzyme N6-(dihydrolipoyl)lysine => Enzyme N6-(lipoyl)lysine. Enzyme N6-(dihydrolipoyl)lysine + NAD+ <=> Enzyme N6-(lipoyl)lysine + NADH + H+ (R07618, EC 1.8.1.4). Catalysed by dihydrolipoyl dehydrogenase: 112197861, 112200427.
5) From the product of step 3: 3-Methylbutanoyl-CoA => 3-Methylcrotonyl-CoA. 3-Methylbutanoyl-CoA + FAD <=> 3-Methylcrotonyl-CoA + FADH2 (R04095, EC 1.3.8.4, 1.3.8.7). Catalysed by acyl-CoA dehydrogenase: 112197393; isovaleryl-CoA dehydrogenase: 112165761.
6) 3-Methylcrotonyl-CoA => 3-Methylglutaconyl-CoA. ATP + 3-Methylcrotonyl-CoA + HCO3- <=> ADP + Orthophosphate + 3-Methylglutaconyl-CoA (R04138, EC 6.4.1.4). Catalysed by 3-methylcrotonyl-CoA carboxylase alpha subunit: 112172644; 3-methylcrotonyl-CoA carboxylase beta subunit: 112170504, 112170505.
7) 3-Methylglutaconyl-CoA <=> (S)-3-Hydroxy-3-methylglutaryl-CoA. (S)-3-Hydroxy-3-methylglutaryl-CoA <=> 3-Methylglutaconyl-CoA + H2O (R02085, EC 4.2.1.18). Catalysed by methylglutaconyl-CoA hydratase: 112180857.
8) (S)-3-Hydroxy-3-methylglutaryl-CoA => Acetoacetate. (S)-3-Hydroxy-3-methylglutaryl-CoA <=> Acetyl-CoA + Acetoacetate (R01360, EC 4.1.3.4). Catalysed by hydroxymethylglutaryl-CoA lyase: 112176478, 112194740.

[Further reactions]
  3-Methyl-2-oxobutanoic acid + Thiamin diphosphate => 2-Methyl-1-hydroxypropyl-ThPP. 3-Methyl-2-oxobutanoic acid + Thiamin diphosphate <=> 2-Methyl-1-hydroxypropyl-ThPP + CO2 (R07599, EC 1.2.4.4). Catalysed by 2-oxoisovalerate dehydrogenase E1 component subunit alpha: 112189691, 112189692; 2-oxoisovalerate dehydrogenase E1 component subunit beta: 112203450.
  2-Methyl-1-hydroxypropyl-ThPP + Enzyme N6-(lipoyl)lysine <=> [Dihydrolipoyllysine-residue (2-methylpropanoyl)transferase] S-(2-methylpropanoyl)dihydrolipoyllysine + Thiamin diphosphate (R07600, EC 1.2.4.4). Catalysed by 2-oxoisovalerate dehydrogenase E1 component subunit alpha: 112189691, 112189692; 2-oxoisovalerate dehydrogenase E1 component subunit beta: 112203450.
  (S)-3-Methyl-2-oxopentanoic acid + Thiamin diphosphate => 2-Methyl-1-hydroxybutyl-ThPP. (S)-3-Methyl-2-oxopentanoic acid + Thiamin diphosphate <=> 2-Methyl-1-hydroxybutyl-ThPP + CO2 (R07603, EC 1.2.4.4). Catalysed by 2-oxoisovalerate dehydrogenase E1 component subunit alpha: 112189691, 112189692; 2-oxoisovalerate dehydrogenase E1 component subunit beta: 112203450.
  Enzyme N6-(lipoyl)lysine + 2-Methyl-1-hydroxybutyl-ThPP => [Dihydrolipoyllysine-residue (2-methylpropanoyl)transferase] S-(2-methylbutanoyl)dihydrolipoyllysine + Thiamin diphosphate. 2-Methyl-1-hydroxybutyl-ThPP + Enzyme N6-(lipoyl)lysine <=> [Dihydrolipoyllysine-residue (2-methylpropanoyl)transferase] S-(2-methylbutanoyl)dihydrolipoyllysine + Thiamin diphosphate (R07604, EC 1.2.4.4). Catalysed by 2-oxoisovalerate dehydrogenase E1 component subunit alpha: 112189691, 112189692; 2-oxoisovalerate dehydrogenase E1 component subunit beta: 112203450.
  [Dihydrolipoyllysine-residue (2-methylpropanoyl)transferase] S-(2-methylbutanoyl)dihydrolipoyllysine => (S)-2-Methylbutanoyl-CoA + Enzyme N6-(dihydrolipoyl)lysine. (S)-2-Methylbutanoyl-CoA + Enzyme N6-(dihydrolipoyl)lysine <=> CoA + [Dihydrolipoyllysine-residue (2-methylpropanoyl)transferase] S-(2-methylbutanoyl)dihydrolipoyllysine (R03174, EC 2.3.1.168). Catalysed by 2-oxoisovalerate dehydrogenase E2 component (dihydrolipoyl transacylase): 112198463.
  (S)-2-Methylbutanoyl-CoA => 2-Methylbut-2-enoyl-CoA. (S)-2-Methylbutanoyl-CoA + Acceptor <=> 2-Methylbut-2-enoyl-CoA + Reduced acceptor (R03172, EC 1.3.8.7). Catalysed by acyl-CoA dehydrogenase: 112197393.
  2-Methylbut-2-enoyl-CoA => (2S,3S)-3-Hydroxy-2-methylbutanoyl-CoA. (2S,3S)-3-Hydroxy-2-methylbutanoyl-CoA <=> 2-Methylbut-2-enoyl-CoA + H2O (R04204, EC 4.2.1.17). Catalysed by enoyl-CoA hydratase: 112200446.
  2-Methylacetoacetyl-CoA => Propanoyl-CoA + Acetyl-CoA. Propanoyl-CoA + Acetyl-CoA <=> CoA + 2-Methylacetoacetyl-CoA (R00927, EC 2.3.1.16). Catalysed by acetyl-CoA acyltransferase 1: 112172686, 112200615.
  Acetyl-CoA <=> Acetoacetyl-CoA. 2 Acetyl-CoA <=> CoA + Acetoacetyl-CoA (R00238, EC 2.3.1.16, 2.3.1.9). Catalysed by acetyl-CoA C-acetyltransferase: 112164587, 112189280; acetyl-CoA acyltransferase 1: 112172686, 112200615.
  Acetyl-CoA + Acetoacetyl-CoA => (S)-3-Hydroxy-3-methylglutaryl-CoA. (S)-3-Hydroxy-3-methylglutaryl-CoA + CoA <=> Acetyl-CoA + H2O + Acetoacetyl-CoA (R01978, EC 2.3.3.10). Catalysed by hydroxymethylglutaryl-CoA synthase: 112179434.
  [Dihydrolipoyllysine-residue (2-methylpropanoyl)transferase] S-(2-methylpropanoyl)dihydrolipoyllysine => 2-Methylpropanoyl-CoA + Enzyme N6-(dihydrolipoyl)lysine. 2-Methylpropanoyl-CoA + Enzyme N6-(dihydrolipoyl)lysine <=> CoA + [Dihydrolipoyllysine-residue (2-methylpropanoyl)transferase] S-(2-methylpropanoyl)dihydrolipoyllysine (R02662, EC 2.3.1.168). Catalysed by 2-oxoisovalerate dehydrogenase E2 component (dihydrolipoyl transacylase): 112198463.
  2-Methylpropanoyl-CoA => 2-Methylprop-2-enoyl-CoA. 2-Methylpropanoyl-CoA + Acceptor <=> 2-Methylprop-2-enoyl-CoA + Reduced acceptor (R02661, EC 1.3.8.7). Catalysed by acyl-CoA dehydrogenase: 112197393.
  2-Methylprop-2-enoyl-CoA => (S)-3-Hydroxyisobutyryl-CoA. 2-Methylprop-2-enoyl-CoA + H2O <=> (S)-3-Hydroxyisobutyryl-CoA (R04224, EC 4.2.1.17). Catalysed by enoyl-CoA hydratase: 112200446.
  (S)-3-Hydroxyisobutyryl-CoA => (S)-3-Hydroxyisobutyrate. (S)-3-Hydroxyisobutyryl-CoA + H2O <=> CoA + (S)-3-Hydroxyisobutyrate (R05064, EC 3.1.2.4). Catalysed by 3-hydroxyisobutyryl-CoA hydrolase: 112163744, 112174355, 112174731, 112175684, 112181823, 112182142, 112182453, 112183027, 112187165, 112188929.
  (S)-3-Hydroxyisobutyrate <=> (S)-Methylmalonate semialdehyde. (S)-3-Hydroxyisobutyrate + NAD+ <=> (S)-Methylmalonate semialdehyde + NADH + H+ (R05066, EC 1.1.1.31). Catalysed by 3-hydroxyisobutyrate dehydrogenase: 112175157, 112179913, 112185982; 3-hydroxyisobutyrate/3-hydroxypropionate dehydrogenase: 112166404.
  (S)-Methylmalonate semialdehyde => Methylmalonate. (S)-Methylmalonate semialdehyde + NAD+ + H2O <=> Methylmalonate + NADH + H+ (R03869, EC 1.2.1.3). Catalysed by aldehyde dehydrogenase (NAD+): 112168869, 112173279, 112178817, 112187009, 112190240, 112197433, 112197938, 112199504; aldehyde dehydrogenase family 7 member A1: 112187805.
  Methylmalonate => (R)-Methylmalonyl-CoA. Methylmalonate + CoA + ATP <=> (R)-Methylmalonyl-CoA + AMP + Diphosphate (R03383, EC 6.2.1.-). Catalysed by malonyl-CoA/methylmalonyl-CoA synthetase: 112187693.
  3-Methylcrotonyl-CoA <=> 3-Hydroxyisovaleryl-CoA. 3-Hydroxyisovaleryl-CoA <=> 3-Methylcrotonyl-CoA + H2O (R04137, EC 4.2.1.17). Catalysed by enoyl-CoA hydratase: 112200446.
  L-Valine <=> 3-Methyl-2-oxobutanoic acid. L-Valine + 2-Oxoglutarate <=> 3-Methyl-2-oxobutanoic acid + L-Glutamate (R01214, EC 2.6.1.42). Catalysed by branched-chain amino acid aminotransferase: 112169927, 112172335, 112172336, 112173348, 112188804, 112192313.
  (R)-3-Amino-2-methylpropanoate <=> 2-Methyl-3-oxopropanoate. (R)-3-Amino-2-methylpropanoate + Pyruvate <=> 2-Methyl-3-oxopropanoate + L-Alanine (R02050, EC 2.6.1.40). Catalysed by alanine-glyoxylate transaminase / (R)-3-amino-2-methylpropionate-pyruvate transaminase: 112174473, 112186512, 112194838.
  2-Methyl-3-oxopropanoate => Propanoyl-CoA. 2-Methyl-3-oxopropanoate + CoA + NAD+ <=> Propanoyl-CoA + CO2 + NADH + H+ (R00922, EC 1.2.1.27). Catalysed by malonate-semialdehyde dehydrogenase (acetylating) / methylmalonate-semialdehyde dehydrogenase: 112170514, 112172024, 112186885.
  L-Isoleucine <=> (S)-3-Methyl-2-oxopentanoic acid. L-Isoleucine + 2-Oxoglutarate <=> (S)-3-Methyl-2-oxopentanoic acid + L-Glutamate (R02199, EC 2.6.1.42). Catalysed by branched-chain amino acid aminotransferase: 112169927, 112172335, 112172336, 112173348, 112188804, 112192313.

[Compounds on the reference map, across all species]
Acetyl-CoA; Thiamin diphosphate; Succinyl-CoA; Propanoyl-CoA; L-Leucine; 3-Methyl-2-oxobutanoic acid; Acetoacetate; L-Valine; 4-Methyl-2-oxopentanoate; Acetoacetyl-CoA; 2-Methyl-3-oxopropanoate; (S)-3-Hydroxy-3-methylglutaryl-CoA; L-Isoleucine; 2-Methylpropanoyl-CoA; (S)-3-Methyl-2-oxopentanoic acid; (S)-Methylmalonyl-CoA; (R)-3-Amino-2-methylpropanoate; (R)-Methylmalonyl-CoA; Methylmalonate; 3-Methylbutanoyl-CoA; 3-Methylcrotonyl-CoA; 3-Methylglutaconyl-CoA; L-3-Aminoisobutanoate; 2-Methylacetoacetyl-CoA; 2-Methylbut-2-enoyl-CoA; 2-Methylprop-2-enoyl-CoA; (2S,3S)-3-Hydroxy-2-methylbutanoyl-CoA; Branched chain fatty acid; 3-Hydroxyisovaleryl-CoA; (S)-3-Hydroxyisobutyryl-CoA; (S)-3-Hydroxyisobutyrate; (S)-Methylmalonate semialdehyde; Enzyme N6-(lipoyl)lysine; Enzyme N6-(dihydrolipoyl)lysine; 3-Methyl-1-hydroxybutyl-ThPP; [Dihydrolipoyllysine-residue (2-methylpropanoyl)transferase] S-(3-methylbutanoyl)dihydrolipoyllysine; 2-Methyl-1-hydroxypropyl-ThPP; [Dihydrolipoyllysine-residue (2-methylpropanoyl)transferase] S-(2-methylpropanoyl)dihydrolipoyllysine; 2-Methyl-1-hydroxybutyl-ThPP; [Dihydrolipoyllysine-residue (2-methylpropanoyl)transferase] S-(2-methylbutanoyl)dihydrolipoyllysine; (S)-2-Methylbutanoyl-CoA; 3-Hydroxyisovalerate

[Modules complete in this genome]
  Leucine degradation, leucine => acetoacetate + acetyl-CoA (M00036)

[Related pathways]
  Citrate cycle (TCA cycle); Pyrimidine metabolism; Valine, leucine and isoleucine biosynthesis; Propanoate metabolism; Terpenoid backbone biosynthesis
